Organism: Homo sapiens

Components:
AREG (Amphiregulin, UniProt P15514)
MCAM (Cell surface glycoprotein MUC18, UniProt P43121)
LAMA4 (Laminin subunit alpha-4, UniProt Q16363)
SNED1 (Sushi, nidogen and EGF-like domain-containing protein 1, UniProt Q8TER0)
CD101 (Immunoglobulin superfamily member 2, UniProt Q93033)
IGSF9 (Protein turtle homolog A, UniProt Q9P2J2)
CTSZ (Cathepsin Z, UniProt Q9UBR2)

hu.MAP: huMAP3_12563.1
Evidence: machine learning method evidence used in automatic assertion (ECO:0008004)

Complex: Predicted complex AREG-CD101-CTSZ-IGSF9 and others
Complex Portal accession: CPX-11854